MapMan bin: Cell wall organisation > cellulose > cellulose synthase complex (CSC) > CSC trafficking > regulatory protein (SHOU4)
Species: Punica granatum
Database: MapMan bin assignment (PLAZA 5.0)
Identifier: 21.1.1.3.1
Parent bin: Cell wall organisation > cellulose > cellulose synthase complex (CSC) > CSC trafficking

Genes assigned to this bin (1):
- PGR031G2546
